AMP biosynthesis via de novo pathway in Bacterioplanes sanyensis

Class: Purine metabolism. Proteins placed by automatic annotation (unreviewed entries).

Sub-pathway: AMP from IMP
Step 1 of 2: adenylosuccinate synthase (EC 6.3.4.4). Genes: purA (CHH28_09505, A0A222FJT4)
  IMP + L-aspartate + GTP = N(6)-(1,2-dicarboxyethyl)-AMP + GDP + phosphate + 2 H(+) [RHEA:15753]
Step 2 of 2: adenylosuccinate lyase (EC 4.3.2.2). Genes: CHH28_15560 (A0A222FR38)
  (2S)-2-[5-amino-1-(5-phospho-beta-D-ribosyl)imidazole-4-carboxamido]succinate = 5-amino-1-(5-phospho-beta-D-ribosyl)imidazole-4-carboxamide + fumarate [RHEA:23920]
  N(6)-(1,2-dicarboxyethyl)-AMP = fumarate + AMP [RHEA:16853]
